# alpha-Linolenic acid metabolism - Actinia tenebrosa (Australian red waratah sea anemone)
KEGG pathway aten00592
Organism: Actinia tenebrosa (Australian red waratah sea anemone) (Eukaryotes > Animals > other Eumetazoa > Cnidarians)
Genes are placed on KEGG's reference pathway by orthology. The organism may not use every step.
Class: Metabolism > Lipid metabolism

## Reactions
Phosphatidylcholine => (9Z,12Z,15Z)-Octadecatrienoic acid. Phosphatidylcholine + H2O <=> 1-Acyl-sn-glycero-3-phosphocholine + (9Z,12Z,15Z)-Octadecatrienoic acid (R07859, EC 3.1.1.4). Catalysed by secretory phospholipase A2: 116289419, 116289421, 116289422, 116289423, 116306936, 116290832, 116290884, 116300415; cytosolic phospholipase A2: 116302301; calcium-independent phospholipase A2: 116302370.

## Other genes on the map
116290831: basic phospholipase A2 pseudexin
116293776: phospholipase
116293778: phospholipase
116293804: phospholipase
116306311: phospholipase
116293426: phospholipase
116294224: peroxisomal acyl-coenzyme
116288718: putative acyl-coenzyme
116290088: peroxisomal acyl-coenzyme
